Pathway: Histidine metabolism - Mariniflexile rhizosphaerae
KEGG pathway marf00340
Organism: Mariniflexile rhizosphaerae (Prokaryotes > Bacteria > Bacteroidota > Mariniflexile)
Projected from a reference pathway through KEGG orthologs, so not all of it need apply to this organism.
Class: Metabolism > Amino acid metabolism

Histidine biosynthesis, PRPP => histidine (module M00026, complete in this genome):
Step 1: 5-Phospho-alpha-D-ribose 1-diphosphate <=> 1-(5-Phospho-D-ribosyl)-ATP. 1-(5-Phospho-D-ribosyl)-ATP + Diphosphate <=> ATP + 5-Phospho-alpha-D-ribose 1-diphosphate (R01071, EC 2.4.2.17). Catalysed by ATP phosphoribosyltransferase: CJ739_3453.
Step 2: 1-(5-Phospho-D-ribosyl)-ATP => Phosphoribosyl-AMP. 1-(5-Phospho-D-ribosyl)-ATP + H2O <=> Phosphoribosyl-AMP + Diphosphate (R04035, EC 3.6.1.31). Catalysed by phosphoribosyl-AMP cyclohydrolase / phosphoribosyl-ATP pyrophosphohydrolase: CJ739_3444.
Step 3: Phosphoribosyl-AMP => 5-(5-Phospho-D-ribosylaminoformimino)-1-(5-phosphoribosyl)-imidazole-4-carboxamide. Phosphoribosyl-AMP + H2O <=> 5-(5-Phospho-D-ribosylaminoformimino)-1-(5-phosphoribosyl)-imidazole-4-carboxamide (R04037, EC 3.5.4.19). Catalysed by phosphoribosyl-AMP cyclohydrolase / phosphoribosyl-ATP pyrophosphohydrolase: CJ739_3444.
Step 4: 5-(5-Phospho-D-ribosylaminoformimino)-1-(5-phosphoribosyl)-imidazole-4-carboxamide <=> N-(5'-Phospho-D-1'-ribulosylformimino)-5-amino-1-(5''-phospho-D-ribosyl)-4-imidazolecarboxamide (R04640, EC 5.3.1.16). Catalysed by phosphoribosylformimino-5-aminoimidazole carboxamide ribotide isomerase: CJ739_3446.
Step 5: N-(5'-Phospho-D-1'-ribulosylformimino)-5-amino-1-(5''-phospho-D-ribosyl)-4-imidazolecarboxamide => D-erythro-1-(Imidazol-4-yl)glycerol 3-phosphate. N-(5'-Phospho-D-1'-ribulosylformimino)-5-amino-1-(5''-phospho-D-ribosyl)-4-imidazolecarboxamide + L-Glutamine <=> D-erythro-1-(Imidazol-4-yl)glycerol 3-phosphate + 1-(5'-Phosphoribosyl)-5-amino-4-imidazolecarboxamide + L-Glutamate (R04558, EC 4.3.2.10). Catalysed by imidazole glycerol-phosphate synthase subunit HisF: CJ739_3445; imidazole glycerol-phosphate synthase subunit HisH: CJ739_3448.
Step 6: D-erythro-1-(Imidazol-4-yl)glycerol 3-phosphate => 3-(Imidazol-4-yl)-2-oxopropyl phosphate. D-erythro-1-(Imidazol-4-yl)glycerol 3-phosphate <=> 3-(Imidazol-4-yl)-2-oxopropyl phosphate + H2O (R03457, EC 4.2.1.19). Catalysed by imidazoleglycerol-phosphate dehydratase / histidinol-phosphatase: CJ739_3449.
Step 7: 3-(Imidazol-4-yl)-2-oxopropyl phosphate <=> L-Histidinol phosphate. L-Histidinol phosphate + 2-Oxoglutarate <=> 3-(Imidazol-4-yl)-2-oxopropyl phosphate + L-Glutamate (R03243, EC 2.6.1.9). Catalysed by histidinol-phosphate aminotransferase: CJ739_3451.
Step 8: L-Histidinol phosphate => L-Histidinol. L-Histidinol phosphate + H2O <=> L-Histidinol + Orthophosphate (R03013, EC 3.1.3.15). Catalysed by imidazoleglycerol-phosphate dehydratase / histidinol-phosphatase: CJ739_3449.
Step 9: L-Histidinol => L-Histidinal. L-Histidinol + NAD+ <=> L-Histidinal + NADH + H+ (R03012, EC 1.1.1.23). Catalysed by histidinol dehydrogenase: CJ739_3452.
Step 10: L-Histidinal => L-Histidine. L-Histidinal + H2O + NAD+ <=> L-Histidine + NADH + H+ (R01163, EC 1.1.1.23). Catalysed by histidinol dehydrogenase: CJ739_3452.

Histidine degradation, histidine => N-formiminoglutamate => glutamate (module M00045, complete in this genome):
Step 1: L-Histidine => Urocanate. L-Histidine <=> Urocanate + Ammonia (R01168, EC 4.3.1.3). Catalysed by histidine ammonia-lyase: CJ739_315.
Step 2: Urocanate => 4-Imidazolone-5-propanoate. 4-Imidazolone-5-propanoate <=> Urocanate + H2O (R02914, EC 4.2.1.49). Catalysed by urocanate hydratase: CJ739_314.
Step 3: 4-Imidazolone-5-propanoate => N-Formimino-L-glutamate. 4-Imidazolone-5-propanoate + H2O <=> N-Formimino-L-glutamate (R02288, EC 3.5.2.7). Catalysed by imidazolonepropionase: CJ739_313.
Step 4: N-Formimino-L-glutamate => N-Formyl-L-glutamate. Reaction R02286. No gene is listed for this step.
Step 5: N-Formyl-L-glutamate => L-Glutamate. Reaction R00525. No gene is listed for this step.
- Alternative to steps 4-5: N-Formimino-L-glutamate => L-Glutamate. N-Formimino-L-glutamate + H2O <=> L-Glutamate + Formamide (R02285, EC 3.5.3.8). Catalysed by formiminoglutamase: CJ739_2204, CJ739_3325.

Further reactions:
- Imidazole-4-acetaldehyde => Imidazole-4-acetate. Imidazole-4-acetaldehyde + NAD+ + H2O <=> Imidazole-4-acetate + NADH + H+ (R04065, EC 1.2.1.3). Catalysed by aldehyde dehydrogenase (NAD+): CJ739_3644.

Modules complete in this genome:
- Histidine biosynthesis, PRPP => histidine (M00026)
- Histidine degradation, histidine => N-formiminoglutamate => glutamate (M00045)
